Folate transport and metabolism - Roseobacter fucihabitans
KEGG pathway rfu04981
Organism: Roseobacter fucihabitans (Prokaryotes > Bacteria > Alphaproteobacteria > Roseobacter)
Projected from a reference pathway through KEGG orthologs, so not all of it need apply to this organism.
Class: Organismal Systems > Digestive system

[Genes]
ROLI_009350: hypothetical protein [K01934; EC 6.3.3.2]
glyA2_1 (ROLI_001130): (GenBank) Serine hydroxymethyltransferase 2 [K00600; EC 2.1.2.1]
glyA2_2 (ROLI_032670): (GenBank) Serine hydroxymethyltransferase 2 [K00600; EC 2.1.2.1]
ROLI_022060: hypothetical protein [K00548; EC 2.1.1.13]
metH_1 (ROLI_023900): (GenBank) Methionine synthase [K00548; EC 2.1.1.13]
